Organism: Hyphomonas atlantica. Proteins placed by automatic annotation (unreviewed entries).

Sub-pathway: 1-deoxy-D-xylulose 5-phosphate from D-glyceraldehyde 3-phosphate and pyruvate
Step 1 of 1: 1-deoxy-D-xylulose-5-phosphate synthase (EC 2.2.1.7). Genes: dxs (HY36_07235, A0A059E018)
  D-glyceraldehyde 3-phosphate + pyruvate + H(+) = 1-deoxy-D-xylulose 5-phosphate + CO2 [RHEA:12605]

Pathway: 1-deoxy-D-xylulose 5-phosphate biosynthesis (metabolic intermediate biosynthesis) in Hyphomonas atlantica.
